L-valine biosynthesis in Nocardiopsis gilva YIM 90087

Class: Amino-acid biosynthesis. Proteins placed by automatic annotation (unreviewed entries).

Sub-pathway: L-valine from pyruvate
Step 1 of 4: acetolactate synthase (EC 2.2.1.6). Genes: CDO52_22540 (A0A223SAS3), CDO52_22535 (A0A223SB03)
  2 pyruvate + H(+) = (2S)-2-acetolactate + CO2 [RHEA:25249]
Step 2 of 4: ketol-acid reductoisomerase (NADP(+)) (EC 1.1.1.86); ketol-acid reductoisomerase [NAD(P)(+)] (EC 1.1.1.383). Genes: ilvC (CDO52_22530, A0A223SAP1)
  (2R)-2,3-dihydroxy-3-methylbutanoate + NADP(+) = (2S)-2-acetolactate + NADPH + H(+) [RHEA:22068]
  (2R,3R)-2,3-dihydroxy-3-methylpentanoate + NADP(+) = (S)-2-ethyl-2-hydroxy-3-oxobutanoate + NADPH + H(+) [RHEA:13493]
Step 3 of 4: dihydroxy-acid dehydratase (EC 4.2.1.9). Genes: ilvD (CDO52_20445, A0A223S9N8)
  (2R,3R)-2,3-dihydroxy-3-methylpentanoate = (S)-3-methyl-2-oxopentanoate + H2O [RHEA:27694]
  (2R)-2,3-dihydroxy-3-methylbutanoate = 3-methyl-2-oxobutanoate + H2O [RHEA:24809]
Step 4 of 4: branched-chain-amino-acid transaminase (EC 2.6.1.42). Genes: CDO52_22505 (A0A223SAV1)
  L-leucine + 2-oxoglutarate = 4-methyl-2-oxopentanoate + L-glutamate [RHEA:18321]
  L-isoleucine + 2-oxoglutarate = (S)-3-methyl-2-oxopentanoate + L-glutamate [RHEA:24801]
  L-valine + 2-oxoglutarate = 3-methyl-2-oxobutanoate + L-glutamate [RHEA:24813]
